Organism: Anaeroplasma bactoclasticum. Proteins placed by automatic annotation (unreviewed entries).

Sub-pathway: (S)-dihydroorotate from bicarbonate
Step 1 of 3: carbamoyl-phosphate synthase (glutamine-hydrolyzing) (EC 6.3.5.5); glutaminase (EC 3.5.1.2). Genes: carA (EI71_01904, A0A397QXZ9)
  hydrogencarbonate + L-glutamine + 2 ATP + H2O = carbamoyl phosphate + L-glutamate + 2 ADP + phosphate + 2 H(+) [RHEA:18633]
  L-glutamine + H2O = L-glutamate + NH4(+) [RHEA:15889]
Step 1 of 3: carbamoyl-phosphate synthase (glutamine-hydrolyzing) (EC 6.3.5.5); carbamoyl-phosphate synthase (ammonia) (EC 6.3.4.16). Genes: carB (EI71_01905, A0A397QV44)
  hydrogencarbonate + L-glutamine + 2 ATP + H2O = carbamoyl phosphate + L-glutamate + 2 ADP + phosphate + 2 H(+) [RHEA:18633]
  hydrogencarbonate + NH4(+) + 2 ATP = carbamoyl phosphate + 2 ADP + phosphate + 2 H(+) [RHEA:18029]
Step 2 of 3: aspartate carbamoyltransferase (EC 2.1.3.2). Genes: pyrB (EI71_01902, A0A397QTM8)
  carbamoyl phosphate + L-aspartate = N-carbamoyl-L-aspartate + phosphate + H(+) [RHEA:20013]

Sub-pathway: UMP from orotate
Step 1 of 2: orotate phosphoribosyltransferase (EC 2.4.2.10). Genes: pyrE (EI71_01909, A0A397QT73)
  orotidine 5'-phosphate + diphosphate = orotate + 5-phospho-alpha-D-ribose 1-diphosphate [RHEA:10380]
Step 2 of 2: orotidine-5'-phosphate decarboxylase (EC 4.1.1.23). Genes: pyrF (EI71_01908, A0A397QVD3)
  orotidine 5'-phosphate + H(+) = UMP + CO2 [RHEA:11596]

Not placed at a step:
Member. Genes: pyrD (EI71_01907, A0A397QUP2)
  (S)-dihydroorotate + A = orotate + AH2 [RHEA:18073]

Pathway: UMP biosynthesis via de novo pathway (pyrimidine metabolism) in Anaeroplasma bactoclasticum.
